Riboflavin/FAD biosynthesis in Halorussus pelagicus RC-68

Genome GCF_004087835.1 (Euryarchaeota); 8 of 12 orthologous groups present.

- gch3, Archaeal GTP cyclohydrolase III (COG2429; EC 3.5.4.29): EP007_RS01230 (WP_128475914.1, 252 aa)
  GTP + 3 H2O = 2-amino-5-formylamino-6-(5-phospho-D-ribosylamino)pyrimidin-4(3H)-one + 2 phosphate + 2 H(+)
- ArfB, 2-amino-5-formylamino-6-ribosylaminopyrimidin-4-one 5'-monophosphate deformylase (COG1402; EC 3.5.1.102): EP007_RS05290 (WP_128476657.1, 258 aa), EP007_RS08425 (WP_128477230.1, 245 aa), EP007_RS11070 (WP_128477710.1, 256 aa), EP007_RS15720 (WP_128478721.1, 266 aa)
  2-amino-5-formylamino-6-(5-phospho-D-ribosylamino)pyrimidin-4(3H)-one + H2O = 2,5-diamino-6-(1-D-ribosylamino)pyrimidin-4(3H)-one 5'-phosphate + formate + H(+)
- RibD2, 5-amino-6-(5-phosphoribosylamino)uracil reductase (COG1985; EC 1.1.1.193): EP007_RS01480 (WP_128475959.1, 220 aa)
  5-amino-6-(5-phospho-D-ribitylamino)uracil + NADP(+) = 5-amino-6-(5-phospho-D-ribosylamino)uracil + NADPH + H(+)
- RibB, 3,4-dihydroxy-2-butanone 4-phosphate synthase (COG0108; EC 4.1.99.12): EP007_RS06060 (WP_128476793.1, 232 aa)
  D-ribulose 5-phosphate = (2S)-2-hydroxy-3-oxobutyl phosphate + formate + H(+)
- RibE, 6,7-dimethyl-8-ribityllumazine synthase (COG0054; EC 2.5.1.78): EP007_RS12755 (WP_128478017.1, 133 aa)
  (2S)-2-hydroxy-3-oxobutyl phosphate + 5-amino-6-(D-ribitylamino)uracil = 6,7-dimethyl-8-(1-D-ribityl)lumazine + phosphate + 2 H2O + H(+)
- RibC, Riboflavin synthase (COG0307; EC 2.5.1.9): EP007_RS09365 (WP_128477403.1, 211 aa)
  2 6,7-dimethyl-8-(1-D-ribityl)lumazine + H(+) = 5-amino-6-(D-ribitylamino)uracil + riboflavin
- RifK, Archaeal riboflavin kinase (COG1339; EC 2.7.1.161): EP007_RS06055 (WP_128476792.1, 235 aa)
  riboflavin + CTP = CDP + FMN + H(+)
- RibL, FAD synthase (COG0615; EC 2.7.7.2): EP007_RS13280 (WP_128478113.1, 144 aa)
  FMN + ATP + H(+) = FAD + diphosphate
Not found in this genome: ribA (COG0807), RibD1 (COG0117), RibCA (COG1731), RibF1 (COG0196)
